UDP-α-D-galacturonate biosynthesis I (from UDP-D-glucuronate)

Organism: Citrus sinensis
Source: SweetorangeCyc enzyme list, placed on PMN pathways by enzyme name (computationally predicted pathway/genome database)

Reaction steps:
1. UDP-α-D-glucuronate => UDP-α-D-galacturonate (EC 5.1.3.6; UDP-GLUCURONATE-4-EPIMERASE-RXN)
   enzyme: UDP-glucuronate 4-epimerase, encoded by ORANGE1.1G013602M.G, ORANGE1.1G043169M.G, ORANGE1.1G015113M.G, ORANGE1.1G011841M.G, ORANGE1.1G042406M.G

Genes (5): ORANGE1.1G013602M.G, ORANGE1.1G043169M.G, ORANGE1.1G015113M.G, ORANGE1.1G011841M.G, ORANGE1.1G042406M.G

Identifier: PWY-4861
Synonyms: UDP-galacturonic acid biosynthesis; UDP-GalA biosynthesis; UDP-D-galacturonate biosynthesis I (from UDP-D-glucuronate)
Pathway class: UDP-sugar Biosynthesis
Part of: UDP-sugars interconversion
Evidence in the reference record: computational

Summary (from the reference record of this pathway):
General Information: Galacturonate (GalA) is a major sugar residue of plant polysaccharides and a minor component of some plant arabinogalactan proteins [PMID 8727785]. GalA is also found in various cell-surface polysaccharides of different Gram-negative and Gram-positive bacteria (for review, see [PMID 15563616]). The incorporation of GalA into those polysaccharides is performed by transfer of the GalA residue from its activated nucleotide-sugar form: UDP-α-D-galacturonate (UDP-GalA). This nucleotide sugar is formed through the conversion of UDP-α-D-glucuronate (UDP-GlcA) to UDP-GalA by a nucleotide-sugar 4-epimerase. For some plants, the UDP-α-D-glucuronate biosynthesis (from myo-inositol) leading to the formation of UDP-GlcA from myo-inositol was shown to be a major source of UDP-GalA. However, myo-inositol is not always a quantitatively important source of carbon for cell wall uronide and pentose units.
